Vibrio_splendidus_S51_bc46_testmultiplegenomes (TheMEMOLab/SalmonMicrobialGenomeAtlas_SMGA): Pyrimidine metabolism
Organism: Vibrio splendidus
64 reactions and 39 genes.
The model file names no subsystems; reactions are grouped by the subsystem or pathway that their identifiers have in BiGG, VMH, KEGG or MetaCyc, so a group may be only a fragment of its pathway.

1. ATP 2 deoxy 5 hydroxymethylcytidine 5 diphosphate phosphotransferase, EC 2.7.4.6
   ATP + 2do5hmc5dp -> ADP + 2do5hmc5tp  (cytosol)
   Genes: Vibrio_splendidus_S51_bc46__testmultiplegenomes.RAST.CDS.606

2. ATP UDP phosphotransferase, EC 2.7.4.6
   ATP + UDP <-> ADP + UTP  (cytosol)
   Genes: Vibrio_splendidus_S51_bc46__testmultiplegenomes.RAST.CDS.606

3. UTP cytidine 5 phosphotransferase, EC 2.7.1.48
   UTP + Cytidine -> H+ + UDP + CMP  (cytosol)
   Genes: Vibrio_splendidus_S51_bc46__testmultiplegenomes.RAST.CDS.2175

4. UTP ammonia ligase ADP forming, EC 6.3.4.2
   ATP + Ammonium + UTP -> 2 H+ + ADP + Phosphate + CTP  (cytosol)
   Genes: Vibrio_splendidus_S51_bc46__testmultiplegenomes.RAST.CDS.2685

5. CTP diphosphohydrolase diphosphate forming, EC 3.6.1.-, 3.6.1.65, 3.6.1.8
   H2O + CTP -> 2 H+ + Diphosphate + CMP  (cytosol)
   Genes: Vibrio_splendidus_S51_bc46__testmultiplegenomes.RAST.CDS.2686

6. ATP CDP phosphotransferase, EC 2.7.4.6
   ATP + CDP <-> ADP + CTP  (cytosol)
   Genes: Vibrio_splendidus_S51_bc46__testmultiplegenomes.RAST.CDS.606

7. 2 Deoxyuridine 5 triphosphate oxydized thioredoxin 2 oxidoreductase, EC 1.17.4.2
   CTP + Reduced thioredoxin -> H2O + DCTP + Oxidized thioredoxin  (cytosol)
   Genes: Vibrio_splendidus_S51_bc46__testmultiplegenomes.RAST.CDS.3388

8. ATP dCDP phosphotransferase, EC 2.7.4.6
   ATP + DCDP <-> ADP + DCTP  (cytosol)
   Genes: Vibrio_splendidus_S51_bc46__testmultiplegenomes.RAST.CDS.606

9. dCTP uridine 5 phosphotransferase, EC 2.7.1.48
   Uridine + DCTP <-> H+ + UMP + DCDP  (cytosol)
   Genes: Vibrio_splendidus_S51_bc46__testmultiplegenomes.RAST.CDS.2175

10. ATP dCMP phosphotransferase, EC 2.7.4.14, 2.7.4.25
   ATP + H+ + DCMP <-> ADP + DCDP  (cytosol)
   Genes: Vibrio_splendidus_S51_bc46__testmultiplegenomes.RAST.CDS.1060

11. dCTP cytidine 5 phosphotransferase, EC 2.7.1.48
   Cytidine + DCTP <-> H+ + CMP + DCDP  (cytosol)
   Genes: Vibrio_splendidus_S51_bc46__testmultiplegenomes.RAST.CDS.2175

12. ATP UMP phosphotransferase, EC 2.7.4.14, 2.7.4.22, 2.7.4.4
   ATP + H+ + UMP <-> ADP + UDP  (cytosol)
   Genes: Vibrio_splendidus_S51_bc46__testmultiplegenomes.RAST.CDS.2423

13. Uridine 5 monophosphate phosphohydrolase, EC 3.1.3.5
   H2O + UMP -> Phosphate + Uridine  (cytosol)
   Genes: (Vibrio_splendidus_S51_bc46__testmultiplegenomes.RAST.CDS.576 or Vibrio_splendidus_S51_bc46__testmultiplegenomes.RAST.CDS.3090) or (Vibrio_splendidus_S51_bc46__testmultiplegenomes.RAST.CDS.3924 or Vibrio_splendidus_S51_bc46__testmultiplegenomes.RAST.CDS.747 or Vibrio_splendidus_S51_bc46__testmultiplegenomes.RAST.CDS.3471 or Vibrio_splendidus_S51_bc46__testmultiplegenomes.RAST.CDS.675) or Vibrio_splendidus_S51_bc46__testmultiplegenomes.RAST.CDS.2679

14. ATP uridine 5 phosphotransferase, EC 2.7.1.48
   ATP + Uridine -> H+ + ADP + UMP  (cytosol)
   Genes: Vibrio_splendidus_S51_bc46__testmultiplegenomes.RAST.CDS.2175

15. ITP uridine 5 phosphotransferase, EC 2.7.1.48
   ITP + Uridine <-> H+ + UMP + IDP  (cytosol)
   Genes: Vibrio_splendidus_S51_bc46__testmultiplegenomes.RAST.CDS.2175

16. ITP cytidine 5 phosphotransferase, EC 2.7.1.48
   Cytidine + ITP <-> H+ + CMP + IDP  (cytosol)
   Genes: Vibrio_splendidus_S51_bc46__testmultiplegenomes.RAST.CDS.2175

17. dATP uridine 5 phosphotransferase, EC 2.7.1.48
   Uridine + DATP <-> H+ + UMP + DADP  (cytosol)
   Genes: Vibrio_splendidus_S51_bc46__testmultiplegenomes.RAST.CDS.2175

18. dATP cytidine 5 phosphotransferase, EC 2.7.1.48
   Cytidine + DATP <-> H+ + CMP + DADP  (cytosol)
   Genes: Vibrio_splendidus_S51_bc46__testmultiplegenomes.RAST.CDS.2175

19. dGTP uridine 5 phosphotransferase, EC 2.7.1.48
   Uridine + DGTP <-> H+ + UMP + DGDP  (cytosol)
   Genes: Vibrio_splendidus_S51_bc46__testmultiplegenomes.RAST.CDS.2175

20. dGTP cytidine 5 phosphotransferase, EC 2.7.1.48
   Cytidine + DGTP <-> H+ + CMP + DGDP  (cytosol)
   Genes: Vibrio_splendidus_S51_bc46__testmultiplegenomes.RAST.CDS.2175

21. dUTP uridine 5 phosphotransferase, EC 2.7.1.48
   Uridine + DUTP <-> H+ + UMP + DUDP  (cytosol)
   Genes: Vibrio_splendidus_S51_bc46__testmultiplegenomes.RAST.CDS.2175

22. ATP dUMP phosphotransferase, EC 2.7.4.4, 2.7.4.9
   ATP + H+ + DUMP <-> ADP + DUDP  (cytosol)
   Genes: Vibrio_splendidus_S51_bc46__testmultiplegenomes.RAST.CDS.2156

23. ATP dUDP phosphotransferase, EC 2.7.4.6
   ATP + DUDP <-> ADP + DUTP  (cytosol)
   Genes: Vibrio_splendidus_S51_bc46__testmultiplegenomes.RAST.CDS.606

24. dUTP cytidine 5 phosphotransferase, EC 2.7.1.48
   Cytidine + DUTP <-> H+ + CMP + DUDP  (cytosol)
   Genes: Vibrio_splendidus_S51_bc46__testmultiplegenomes.RAST.CDS.2175

25. UTP uridine 5 phosphotransferase, EC 2.7.1.48
   UTP + Uridine -> H+ + UDP + UMP  (cytosol)
   Genes: Vibrio_splendidus_S51_bc46__testmultiplegenomes.RAST.CDS.2175

26. GTP uridine 5 phosphotransferase, EC 2.7.1.48
   GTP + Uridine -> H+ + UMP + GDP  (cytosol)
   Genes: Vibrio_splendidus_S51_bc46__testmultiplegenomes.RAST.CDS.2175

27. Uridine phosphate alpha D ribosyltransferase, EC 2.4.2.2, 2.4.2.3
   Phosphate + Uridine <-> Uracil + Alpha-D-Ribose 1-phosphate  (cytosol)
   Genes: Vibrio_splendidus_S51_bc46__testmultiplegenomes.RAST.CDS.1036

28. UMP diphosphate phospho alpha D ribosyltransferase, EC 2.4.2.9
   5-Phospho-alpha-D-ribose 1-diphosphate + Uracil -> H+ + Diphosphate + UMP  (cytosol)
   Genes: Vibrio_splendidus_S51_bc46__testmultiplegenomes.RAST.CDS.2392

29. deoxyuridine orthophosphate 2 deoxy D ribosyltransferase, EC 2.4.2.1, 2.4.2.23, 2.4.2.3
   Phosphate + Deoxyuridine <-> Uracil + 2-Deoxy-D-ribose 1-phosphate  (cytosol)
   Genes: Vibrio_splendidus_S51_bc46__testmultiplegenomes.RAST.CDS.2561 or Vibrio_splendidus_S51_bc46__testmultiplegenomes.RAST.CDS.3965

30. thymidine phosphate deoxy alpha D ribosyltransferase, EC 2.4.2.2, 2.4.2.4
   Phosphate + Thymidine <-> Thymine + 2-Deoxy-D-ribose 1-phosphate  (cytosol)
   Genes: Vibrio_splendidus_S51_bc46__testmultiplegenomes.RAST.CDS.2563

31. dTTP uridine 5 phosphotransferase, EC 2.7.1.48
   Uridine + DTTP -> H+ + UMP + DTDP  (cytosol)
   Genes: Vibrio_splendidus_S51_bc46__testmultiplegenomes.RAST.CDS.2175

32. ATP dTDP phosphotransferase, EC 2.7.4.6
   ATP + DTDP <-> ADP + DTTP  (cytosol)
   Genes: Vibrio_splendidus_S51_bc46__testmultiplegenomes.RAST.CDS.606

33. dTTP cytidine 5 phosphotransferase, EC 2.7.1.48
   Cytidine + DTTP -> H+ + CMP + DTDP  (cytosol)
   Genes: Vibrio_splendidus_S51_bc46__testmultiplegenomes.RAST.CDS.2175

34. ATP dTMP phosphotransferase, EC 2.7.4.12, 2.7.4.13, 2.7.4.9
   ATP + H+ + DTMP <-> ADP + DTDP  (cytosol)
   Genes: Vibrio_splendidus_S51_bc46__testmultiplegenomes.RAST.CDS.2156

35. UTP L glutamine amido ligase ADP forming, EC 6.3.4.2
   ATP + H2O + L-Glutamine + UTP -> 2 H+ + ADP + Phosphate + L-Glutamate + CTP  (cytosol)
   Genes: Vibrio_splendidus_S51_bc46__testmultiplegenomes.RAST.CDS.2685

36. Uridine triphosphate pyrophosphohydrolase, EC 3.6.1.19, 3.6.1.8
   H2O + UTP -> 2 H+ + Diphosphate + UMP  (cytosol)
   Genes: Vibrio_splendidus_S51_bc46__testmultiplegenomes.RAST.CDS.2686

37. 2 Deoxyuridine 5 triphosphate oxydized thioredoxin 2 oxidoreductase, EC 1.17.4.2
   UTP + Reduced thioredoxin -> H2O + DUTP + Oxidized thioredoxin  (cytosol)
   Genes: Vibrio_splendidus_S51_bc46__testmultiplegenomes.RAST.CDS.3388

38. UDP glucose glucophosphohydrolase, EC 3.6.1.45, 3.6.1.8, 3.6.1.9
   H2O + UDPglucose -> 2 H+ + UMP + D-Glucose 1-phosphate  (cytosol)
   Genes: Vibrio_splendidus_S51_bc46__testmultiplegenomes.RAST.CDS.747

39. Cytidine 5 monophosphate phosphoribohydrolase, EC 3.2.2.10
   H2O + CMP <-> Cytosine + Alpha-D-Ribose 5-phosphate  (cytosol)
   Genes: Vibrio_splendidus_S51_bc46__testmultiplegenomes.RAST.CDS.2470

40. Cytosine aminohydrolase, EC 3.5.4.1
   H2O + H+ + Cytosine -> Ammonium + Uracil  (cytosol)
   Genes: Vibrio_splendidus_S51_bc46__testmultiplegenomes.RAST.CDS.3853

41. Cytidine 5 monophosphate phosphohydrolase, EC 3.1.3.5, 3.1.3.91
   H2O + CMP -> Phosphate + Cytidine  (cytosol)
   Genes: (Vibrio_splendidus_S51_bc46__testmultiplegenomes.RAST.CDS.3090 or Vibrio_splendidus_S51_bc46__testmultiplegenomes.RAST.CDS.576) or (Vibrio_splendidus_S51_bc46__testmultiplegenomes.RAST.CDS.747 or Vibrio_splendidus_S51_bc46__testmultiplegenomes.RAST.CDS.3471 or Vibrio_splendidus_S51_bc46__testmultiplegenomes.RAST.CDS.675 or Vibrio_splendidus_S51_bc46__testmultiplegenomes.RAST.CDS.3924) or Vibrio_splendidus_S51_bc46__testmultiplegenomes.RAST.CDS.2679

42. ATP cytidine 5 phosphotransferase, EC 2.7.1.-, 2.7.1.213, 2.7.1.48
   ATP + Cytidine -> H+ + ADP + CMP  (cytosol)
   Genes: Vibrio_splendidus_S51_bc46__testmultiplegenomes.RAST.CDS.2175

43. GTP cytidine 5 phosphotransferase, EC 2.7.1.-, 2.7.1.48
   GTP + Cytidine -> H+ + GDP + CMP  (cytosol)
   Genes: Vibrio_splendidus_S51_bc46__testmultiplegenomes.RAST.CDS.2175

44. Cytidine aminohydrolase, EC 3.5.4.5
   H2O + H+ + Cytidine -> Ammonium + Uridine  (cytosol)
   Genes: Vibrio_splendidus_S51_bc46__testmultiplegenomes.RAST.CDS.1374

45. ATP CMP phosphotransferase, EC 2.7.4.14, 2.7.4.25
   ATP + H+ + CMP <-> ADP + CDP  (cytosol)
   Genes: Vibrio_splendidus_S51_bc46__testmultiplegenomes.RAST.CDS.1060

46. 2 Deoxycytidine diphosphate oxidized thioredoxin 2 oxidoreductase, EC 1.17.4.1
   CDP + Reduced thioredoxin -> H2O + DCDP + Oxidized thioredoxin  (cytosol)
   Genes: Vibrio_splendidus_S51_bc46__testmultiplegenomes.RAST.CDS.1965 or Vibrio_splendidus_S51_bc46__testmultiplegenomes.RAST.CDS.1964

47. hydrogen carbonate L glutamine amido ligase ADP forming carbamate phosphorylating, EC 6.3.5.5
   2 ATP + H2O + L-Glutamine + Bicarbonate -> 2 H+ + 2 ADP + Phosphate + L-Glutamate + Carbamoyl phosphate  (cytosol)
   Genes: Vibrio_splendidus_S51_bc46__testmultiplegenomes.RAST.CDS.481 and Vibrio_splendidus_S51_bc46__testmultiplegenomes.RAST.CDS.482

48. carbamoyl phosphate L aspartate carbamoyltransferase, EC 2.1.3.2
   Carbamoyl phosphate + L-Aspartate -> H+ + Phosphate + N-Carbamoyl-L-aspartate  (cytosol)
   Genes: (Vibrio_splendidus_S51_bc46__testmultiplegenomes.RAST.CDS.2976 or Vibrio_splendidus_S51_bc46__testmultiplegenomes.RAST.CDS.2787) or (Vibrio_splendidus_S51_bc46__testmultiplegenomes.RAST.CDS.2977 or Vibrio_splendidus_S51_bc46__testmultiplegenomes.RAST.CDS.2788)

49. S dihydroorotate amidohydrolase, EC 3.5.2.3
   H2O + dhor_S <-> H+ + N-Carbamoyl-L-aspartate  (cytosol)
   Genes: Vibrio_splendidus_S51_bc46__testmultiplegenomes.RAST.CDS.4609

50. 5 Methylcytosine aminohydrolase, EC 3.5.4.1
   H2O + H+ + 5mtc -> Ammonium + Thymine  (cytosol)
   Genes: Vibrio_splendidus_S51_bc46__testmultiplegenomes.RAST.CDS.3853

51. dCMP aminohydrolase, EC 3.5.4.12
   H2O + H+ + DCMP -> Ammonium + DUMP  (cytosol)
   Genes: Vibrio_splendidus_S51_bc46__testmultiplegenomes.RAST.CDS.4680

52. 5 10 Methylenetetrahydrofolate dUMP C methyltransferase, EC 2.1.1.45
   5,10-Methylenetetrahydrofolate + DUMP -> 7,8-Dihydrofolate + DTMP  (cytosol)
   Genes: Vibrio_splendidus_S51_bc46__testmultiplegenomes.RAST.CDS.531

53. Thymidylate 5 phosphohydrolase, EC 3.1.3.35, 3.1.3.5
   H2O + DTMP -> Phosphate + Thymidine  (cytosol)
   Genes: (Vibrio_splendidus_S51_bc46__testmultiplegenomes.RAST.CDS.576 or Vibrio_splendidus_S51_bc46__testmultiplegenomes.RAST.CDS.3090) or (Vibrio_splendidus_S51_bc46__testmultiplegenomes.RAST.CDS.3924 or Vibrio_splendidus_S51_bc46__testmultiplegenomes.RAST.CDS.747 or Vibrio_splendidus_S51_bc46__testmultiplegenomes.RAST.CDS.675 or Vibrio_splendidus_S51_bc46__testmultiplegenomes.RAST.CDS.3471) or Vibrio_splendidus_S51_bc46__testmultiplegenomes.RAST.CDS.2679

54. ATP thymidine 5 phosphotransferase, EC 2.7.1.21
   ATP + Thymidine -> H+ + ADP + DTMP  (cytosol)
   Genes: Vibrio_splendidus_S51_bc46__testmultiplegenomes.RAST.CDS.1105

55. 2 Deoxyuridine 5 monophosphate phosphohydrolase, EC 3.1.3.5
   H2O + DUMP -> Phosphate + Deoxyuridine  (cytosol)
   Genes: Vibrio_splendidus_S51_bc46__testmultiplegenomes.RAST.CDS.2679 or Vibrio_splendidus_S51_bc46__testmultiplegenomes.RAST.CDS.2679 or (Vibrio_splendidus_S51_bc46__testmultiplegenomes.RAST.CDS.675 or Vibrio_splendidus_S51_bc46__testmultiplegenomes.RAST.CDS.3471 or Vibrio_splendidus_S51_bc46__testmultiplegenomes.RAST.CDS.747 or Vibrio_splendidus_S51_bc46__testmultiplegenomes.RAST.CDS.3924) or (Vibrio_splendidus_S51_bc46__testmultiplegenomes.RAST.CDS.576 or Vibrio_splendidus_S51_bc46__testmultiplegenomes.RAST.CDS.3090)

56. ATP deoxyuridine 5 phosphotransferase, EC 2.7.1.21
   ATP + Deoxyuridine -> H+ + ADP + DUMP  (cytosol)
   Genes: Vibrio_splendidus_S51_bc46__testmultiplegenomes.RAST.CDS.1105

57. 2 Deoxycytidine 5 monophosphate phosphohydrolase, EC 3.1.3.-, 3.1.3.5
   H2O + DCMP -> Phosphate + Deoxycytidine  (cytosol)
   Genes: Vibrio_splendidus_S51_bc46__testmultiplegenomes.RAST.CDS.2679 or (Vibrio_splendidus_S51_bc46__testmultiplegenomes.RAST.CDS.675 or Vibrio_splendidus_S51_bc46__testmultiplegenomes.RAST.CDS.3471 or Vibrio_splendidus_S51_bc46__testmultiplegenomes.RAST.CDS.747 or Vibrio_splendidus_S51_bc46__testmultiplegenomes.RAST.CDS.3924) or (Vibrio_splendidus_S51_bc46__testmultiplegenomes.RAST.CDS.3090 or Vibrio_splendidus_S51_bc46__testmultiplegenomes.RAST.CDS.576)

58. Deoxycytidine aminohydrolase, EC 3.5.4.14, 3.5.4.5
   H2O + H+ + Deoxycytidine -> Ammonium + Deoxyuridine  (cytosol)
   Genes: Vibrio_splendidus_S51_bc46__testmultiplegenomes.RAST.CDS.1374

59. Orotidine 5 phosphate diphosphate phospho alpha D ribosyl transferase, EC 2.4.2.10
   5-Phospho-alpha-D-ribose 1-diphosphate + Orotate -> H+ + Diphosphate + Orotidine 5'-phosphate  (cytosol)
   Genes: Vibrio_splendidus_S51_bc46__testmultiplegenomes.RAST.CDS.163

60. orotidine 5 phosphate carboxy lyase UMP forming, EC 4.1.1.23
   H+ + Orotidine 5'-phosphate -> CO2 + UMP  (cytosol)
   Genes: Vibrio_splendidus_S51_bc46__testmultiplegenomes.RAST.CDS.1065

61. 2 3 Cyclic UMP 3 nucleotidohydrolase, EC 3.1.4.16
   H2O + 2',3'-Cyclic UMP -> H+ + 3 UMP  (cytosol)
   Genes: Vibrio_splendidus_S51_bc46__testmultiplegenomes.RAST.CDS.3924 or Vibrio_splendidus_S51_bc46__testmultiplegenomes.RAST.CDS.2836

62. 2 3 Cyclic CMP 3 nucleotidohydrolase, EC 3.1.4.16
   H2O + 2',3'-Cyclic CMP -> H+ + 3 CMP  (cytosol)
   Genes: Vibrio_splendidus_S51_bc46__testmultiplegenomes.RAST.CDS.2836 or Vibrio_splendidus_S51_bc46__testmultiplegenomes.RAST.CDS.3924

63. NADPH oxidized thioredoxin oxidoreductase, EC 1.6.4.5, 1.8.1.9
   NADP+ + Reduced thioredoxin -> H+ + NADPH + Oxidized thioredoxin  (cytosol)
   Genes: Vibrio_splendidus_S51_bc46__testmultiplegenomes.RAST.CDS.1930

64. 2 Deoxyuridine 5 diphosphate oxidized thioredoxin 2 oxidoreductase, EC 1.17.4.1
   UDP + Reduced thioredoxin -> H2O + DUDP + Oxidized thioredoxin  (cytosol)
   Genes: Vibrio_splendidus_S51_bc46__testmultiplegenomes.RAST.CDS.1965 or Vibrio_splendidus_S51_bc46__testmultiplegenomes.RAST.CDS.1964

Genes: Vibrio_splendidus_S51_bc46__testmultiplegenomes.RAST.CDS.606, Vibrio_splendidus_S51_bc46__testmultiplegenomes.RAST.CDS.2423, Vibrio_splendidus_S51_bc46__testmultiplegenomes.RAST.CDS.747, Vibrio_splendidus_S51_bc46__testmultiplegenomes.RAST.CDS.2470, Vibrio_splendidus_S51_bc46__testmultiplegenomes.RAST.CDS.3090, Vibrio_splendidus_S51_bc46__testmultiplegenomes.RAST.CDS.576, Vibrio_splendidus_S51_bc46__testmultiplegenomes.RAST.CDS.3471, Vibrio_splendidus_S51_bc46__testmultiplegenomes.RAST.CDS.675, Vibrio_splendidus_S51_bc46__testmultiplegenomes.RAST.CDS.3924, Vibrio_splendidus_S51_bc46__testmultiplegenomes.RAST.CDS.2679, Vibrio_splendidus_S51_bc46__testmultiplegenomes.RAST.CDS.1060, Vibrio_splendidus_S51_bc46__testmultiplegenomes.RAST.CDS.2175, Vibrio_splendidus_S51_bc46__testmultiplegenomes.RAST.CDS.2686, Vibrio_splendidus_S51_bc46__testmultiplegenomes.RAST.CDS.2685, Vibrio_splendidus_S51_bc46__testmultiplegenomes.RAST.CDS.481, Vibrio_splendidus_S51_bc46__testmultiplegenomes.RAST.CDS.482, Vibrio_splendidus_S51_bc46__testmultiplegenomes.RAST.CDS.1065, Vibrio_splendidus_S51_bc46__testmultiplegenomes.RAST.CDS.2392, Vibrio_splendidus_S51_bc46__testmultiplegenomes.RAST.CDS.3853, Vibrio_splendidus_S51_bc46__testmultiplegenomes.RAST.CDS.2976, Vibrio_splendidus_S51_bc46__testmultiplegenomes.RAST.CDS.2787, Vibrio_splendidus_S51_bc46__testmultiplegenomes.RAST.CDS.2977, Vibrio_splendidus_S51_bc46__testmultiplegenomes.RAST.CDS.2788, Vibrio_splendidus_S51_bc46__testmultiplegenomes.RAST.CDS.1105, Vibrio_splendidus_S51_bc46__testmultiplegenomes.RAST.CDS.2563, Vibrio_splendidus_S51_bc46__testmultiplegenomes.RAST.CDS.4680, Vibrio_splendidus_S51_bc46__testmultiplegenomes.RAST.CDS.163, Vibrio_splendidus_S51_bc46__testmultiplegenomes.RAST.CDS.1036, Vibrio_splendidus_S51_bc46__testmultiplegenomes.RAST.CDS.1374, Vibrio_splendidus_S51_bc46__testmultiplegenomes.RAST.CDS.4609, Vibrio_splendidus_S51_bc46__testmultiplegenomes.RAST.CDS.2156, Vibrio_splendidus_S51_bc46__testmultiplegenomes.RAST.CDS.531, Vibrio_splendidus_S51_bc46__testmultiplegenomes.RAST.CDS.2561, Vibrio_splendidus_S51_bc46__testmultiplegenomes.RAST.CDS.3965, Vibrio_splendidus_S51_bc46__testmultiplegenomes.RAST.CDS.2836, Vibrio_splendidus_S51_bc46__testmultiplegenomes.RAST.CDS.3388, Vibrio_splendidus_S51_bc46__testmultiplegenomes.RAST.CDS.1930, Vibrio_splendidus_S51_bc46__testmultiplegenomes.RAST.CDS.1965, Vibrio_splendidus_S51_bc46__testmultiplegenomes.RAST.CDS.1964